Glycolysis in Neopipo cinnamomea

Class: Carbohydrate degradation. Proteins placed by automatic annotation (unreviewed entries).

Sub-pathway: D-glyceraldehyde 3-phosphate and glycerone phosphate from D-glucose
Step 1 of 4: hexokinase (EC 2.7.1.1); glucokinase (EC 2.7.1.2). Genes: Hk1_1 (NEOCIN_R04509, A0A7K4QNQ0), Hk1_0 (NEOCIN_R04503, A0A7K4QNQ6), Hk2 (NEOCIN_R09830, A0A7K4RDE7)
  D-glucose + ATP = D-glucose 6-phosphate + ADP + H(+) [RHEA:17825]
  a D-hexose + ATP = a D-hexose 6-phosphate + ADP + H(+) [RHEA:22740]
  D-fructose + ATP = D-fructose 6-phosphate + ADP + H(+) [RHEA:16125]
Step 1 of 4: hexokinase (EC 2.7.1.1); glucokinase (EC 2.7.1.2); mannokinase (EC 2.7.1.7). Genes: Hk3 (NEOCIN_R12055, A0A7K4QHP6), Gck (NEOCIN_R06492, A0A7K4RAE7)
  D-glucose + ATP = D-glucose 6-phosphate + ADP + H(+) [RHEA:17825]
  a D-hexose + ATP = a D-hexose 6-phosphate + ADP + H(+) [RHEA:22740]
  D-fructose + ATP = D-fructose 6-phosphate + ADP + H(+) [RHEA:16125]
  D-mannose + ATP = D-mannose 6-phosphate + ADP + H(+) [RHEA:11028]
Step 2 of 4: glucose-6-phosphate isomerase (EC 5.3.1.9). Genes: Gpi (NEOCIN_R00818, A0A7K4QYG2)
  alpha-D-glucose 6-phosphate = beta-D-fructose 6-phosphate [RHEA:11816]
Step 3 of 4: 6-phosphofructokinase (EC 2.7.1.11). Genes: Pfkl_0 (NEOCIN_R04952, A0A7K4R1P0), Pfkl_1 (NEOCIN_R04954, A0A7K4R1W7), Pfkp (NEOCIN_R08346, A0A7K4R967), Pfkm (NEOCIN_R01491, A0A7K4RH84)
  beta-D-fructose 6-phosphate + ATP = beta-D-fructose 1,6-bisphosphate + ADP + H(+) [RHEA:16109]
Step 4 of 4: fructose-bisphosphate aldolase (EC 4.1.2.13). Genes: Aldob (NEOCIN_R02472, A0A7K4RAJ0)
  beta-D-fructose 1,6-bisphosphate = D-glyceraldehyde 3-phosphate + dihydroxyacetone phosphate [RHEA:14729]

Sub-pathway: D-glyceraldehyde 3-phosphate from glycerone phosphate
Step 1 of 1: triose-phosphate isomerase (EC 5.3.1.1); methylglyoxal synthase (EC 4.2.3.3). Genes: Tpi1 (NEOCIN_R02951, A0A7K4QIG0)
  D-glyceraldehyde 3-phosphate = dihydroxyacetone phosphate [RHEA:18585]
  dihydroxyacetone phosphate = methylglyoxal + phosphate [RHEA:17937]

Sub-pathway: pyruvate from D-glyceraldehyde 3-phosphate
Step 1 of 5: glyceraldehyde-3-phosphate dehydrogenase (phosphorylating) (EC 1.2.1.12); glyceraldehyde-3-phosphate dehydrogenase (NAD(P)(+)) (phosphorylating) (EC 1.2.1.59). Genes: Gapdh (NEOCIN_R02973, A0A7K4QIL3)
  D-glyceraldehyde 3-phosphate + phosphate + NAD(+) = (2R)-3-phospho-glyceroyl phosphate + NADH + H(+) [RHEA:10300]
  S-nitroso-L-cysteinyl-[GAPDH] + L-cysteinyl-[protein] = L-cysteinyl-[GAPDH] + S-nitroso-L-cysteinyl-[protein] [RHEA:66684]
Step 2 of 5: phosphoglycerate kinase (EC 2.7.2.3). Genes: Pgk (NEOCIN_R06572, A0A7K4R264)
  (2R)-3-phosphoglycerate + ATP = (2R)-3-phospho-glyceroyl phosphate + ADP [RHEA:14801]
Step 4 of 5: phosphopyruvate hydratase (EC 4.2.1.11). Genes: Eno1 (NEOCIN_R04399, A0A7K4QDM7), Eno3 (NEOCIN_R14439, A0A7K4RG06)
  (2R)-2-phosphoglycerate = phosphoenolpyruvate + H2O [RHEA:10164]
Step 5 of 5: pyruvate kinase (EC 2.7.1.40). Genes: Pkm (NEOCIN_R10462, A0A7K4QFC1)
  pyruvate + ATP = phosphoenolpyruvate + ADP + H(+) [RHEA:18157]

Not placed at a step:
Other members. Genes: Eno2 (NEOCIN_R02952, A0A7K4QJF3), Eno4 (NEOCIN_R03622, A0A7K4QZK9)
